Quorum sensing - Ancylobacter pratisalsi
KEGG pathway apra02024
Organism: Ancylobacter pratisalsi (Prokaryotes > Bacteria > Alphaproteobacteria > Ancylobacter)
Projected from a reference pathway through KEGG orthologs, so not all of it need apply to this organism.
Class: Cellular Processes > Cellular community - prokaryotes

## Genes
  hfq (G3A50_19935): RNA chaperone Hfq [K03666]
  G3A50_19770: anthranilate synthase component I [K01657; EC 4.1.3.27]
  G3A50_19765: aminodeoxychorismate/anthranilate synthase component II [K01658; EC 4.1.3.27]
  G3A50_03360: 3-deoxy-7-phosphoheptulonate synthase class II [K01626; EC 2.5.1.54]
  G3A50_01745: PhzF family phenazine biosynthesis protein [K06998; EC 5.3.3.17]
  G3A50_05105: response regulator [K07667]
  G3A50_18985: glutamate decarboxylase [K01580; EC 4.1.1.15]
  trbB (G3A50_03905): P-type conjugative transfer ATPase TrbB [K20527; EC 7.4.2.8]
  trbB (G3A50_17315): P-type conjugative transfer ATPase TrbB [K20527; EC 7.4.2.8]
  G3A50_03910: conjugal transfer protein TrbC [K20528]
  G3A50_17310: conjugal transfer protein TrbC [K20528]
  G3A50_03915: conjugal transfer protein [K20529]
  G3A50_17305: conjugal transfer protein [K20529]
  G3A50_03920: conjugal transfer protein TrbE [K20530; EC 7.4.2.8]
  G3A50_17300: conjugal transfer protein TrbE [K20530; EC 7.4.2.8]
  trbJ (G3A50_03925): P-type conjugative transfer protein TrbJ [K20266]
  trbJ (G3A50_17295): P-type conjugative transfer protein TrbJ [K20266]
  trbL (G3A50_03935): P-type conjugative transfer protein TrbL [K07344]
  trbL (G3A50_17285): P-type conjugative transfer protein TrbL [K07344]
  G3A50_03940: conjugal transfer protein TrbF [K20531]
  G3A50_17280: conjugal transfer protein TrbF [K20531]
  trbG (G3A50_03945): P-type conjugative transfer protein TrbG [K20532]
  trbG (G3A50_17275): P-type conjugative transfer protein TrbG [K20532]
  G3A50_03950: TrbI/VirB10 family protein [K20533]
  G3A50_17270: TrbI/VirB10 family protein [K20533]
  G3A50_00155: extracellular solute-binding protein [K02055]
  G3A50_04705: extracellular solute-binding protein [K02055]
  G3A50_04780: ABC transporter substrate-binding protein [K02055]
  G3A50_08270: extracellular solute-binding protein [K02055]
  G3A50_12865: extracellular solute-binding protein [K02055]
  G3A50_15475: ABC transporter substrate-binding protein [K02055]
  G3A50_15705: ABC transporter substrate-binding protein [K02055]
  G3A50_20215: ABC transporter substrate-binding protein [K02055]
  G3A50_21400: extracellular solute-binding protein [K02055]
  G3A50_00170: ABC transporter permease subunit [K02053]
  G3A50_04795: ABC transporter permease [K02053]
  G3A50_08260: ABC transporter permease [K02053]
  G3A50_12875: ABC transporter permease [K02053]
  G3A50_15490: ABC transporter permease [K02053]
  G3A50_15715: ABC transporter permease [K02053]
  G3A50_17035: ABC transporter permease [K02053]
  G3A50_20200: ABC transporter permease [K02053]
  G3A50_21405: ABC transporter permease [K02053]
  G3A50_00165: sugar ABC transporter permease [K02054]
  G3A50_04790: ABC transporter permease [K02054]
  G3A50_08255: ABC transporter permease [K02054]
  G3A50_12870: ABC transporter permease [K02054]
  G3A50_15485: ABC transporter permease [K02054]
  G3A50_15710: ABC transporter permease [K02054]
  G3A50_20205: ABC transporter permease [K02054]
  G3A50_21410: ABC transporter permease [K02054]
  G3A50_00160: ABC transporter ATP-binding protein [K02052]
  G3A50_04785: ABC transporter ATP-binding protein [K02052]
  G3A50_08265: ABC transporter ATP-binding protein [K02052]
  G3A50_12860: ABC transporter ATP-binding protein [K02052]
  G3A50_15480: ABC transporter ATP-binding protein [K02052]
  G3A50_15720: ABC transporter ATP-binding protein [K02052]
  G3A50_17030: ABC transporter ATP-binding protein [K02052]
  G3A50_20210: ABC transporter ATP-binding protein [K02052]
  G3A50_21395: ABC transporter ATP-binding protein [K02052]
  G3A50_01640: amino acid ABC transporter substrate-binding protein [K01999]
  G3A50_03990: ABC transporter substrate-binding protein [K01999]
  G3A50_08140: ABC transporter substrate-binding protein [K01999]
  G3A50_08675: ABC transporter substrate-binding protein [K01999]
  G3A50_09670: branched-chain amino acid ABC transporter substrate-binding protein [K01999]
  G3A50_10845: ABC transporter substrate-binding protein [K01999]
  G3A50_16845: transporter substrate-binding domain-containing protein [K01999]
  G3A50_18750: branched-chain amino acid ABC transporter substrate-binding protein [K01999]
  G3A50_21535: transporter substrate-binding domain-containing protein [K01999]
  G3A50_01650: branched-chain amino acid ABC transporter permease [K01997]
  G3A50_03995: branched-chain amino acid ABC transporter permease [K01997]
  G3A50_08135: branched-chain amino acid ABC transporter permease [K01997]
  G3A50_08670: ABC transporter permease [K01997]
  G3A50_09665: branched-chain amino acid ABC transporter permease [K01997]
  G3A50_10840: branched-chain amino acid ABC transporter permease [K01997]
  G3A50_18775: branched-chain amino acid ABC transporter permease LivH [K01997]
  G3A50_20900: branched-chain amino acid ABC transporter permease [K01997]
  G3A50_01655: branched-chain amino acid ABC transporter permease [K01998]
  G3A50_04000: branched-chain amino acid ABC transporter permease [K01998]
  G3A50_09660: branched-chain amino acid ABC transporter permease [K01998]
  G3A50_10835: branched-chain amino acid ABC transporter ATP-binding protein/permease [K01995]
  livM (G3A50_18770): high-affinity branched-chain amino acid ABC transporter permease LivM [K01998]
  G3A50_21430: branched-chain amino acid ABC transporter permease [K01998]
  G3A50_01660: ABC transporter ATP-binding protein [K01995]
  G3A50_04005: ABC transporter ATP-binding protein [K01995]
  G3A50_08125: ABC transporter ATP-binding protein [K01995]
  G3A50_08665: ABC transporter ATP-binding protein [K01995]
  G3A50_09655: ABC transporter ATP-binding protein [K01995]
  G3A50_18765: ABC transporter ATP-binding protein [K01995]
  G3A50_01665: ABC transporter ATP-binding protein [K01996]
  G3A50_04010: ATP-binding cassette domain-containing protein [K01996]
  G3A50_08130: ABC transporter ATP-binding protein [K01996]
  G3A50_08660: ABC transporter ATP-binding protein [K01996]
  G3A50_09650: ABC transporter ATP-binding protein [K01996]
  G3A50_10830: ABC transporter ATP-binding protein [K01996]
  G3A50_11005: ABC transporter ATP-binding protein [K01996]
  G3A50_18760: ABC transporter ATP-binding protein [K01996]
  G3A50_05800: transcriptional repressor [K09823]
  G3A50_01040: dihydrofolate reductase family protein [K11752; EC 3.5.4.26, 1.1.1.193]
  ribD (G3A50_20850): bifunctional diaminohydroxyphosphoribosylaminopyrimidine deaminase/5-amino-6-(5-phosphoribosylamino)uracil reductase RibD [K11752; EC 3.5.4.26, 1.1.1.193]
  G3A50_07915: twin-arginine translocation signal domain-containing protein [K02035]
  G3A50_11435: ABC transporter substrate-binding protein [K02035]
  G3A50_13400: ABC transporter substrate-binding protein [K02035]
  G3A50_15235: ABC transporter substrate-binding protein [K02035]
  G3A50_17060: ABC transporter substrate-binding protein [K02035]
  G3A50_20585: ABC transporter substrate-binding protein [K02035]
  G3A50_21285: ABC transporter substrate-binding protein [K02035]
  G3A50_21540: ABC transporter substrate-binding protein [K02035]
  G3A50_07925: ABC transporter permease [K02033]
  G3A50_11430: ABC transporter permease [K02033]
  G3A50_13395: ABC transporter permease [K02033]
  G3A50_15240: ABC transporter permease [K02033]
  G3A50_17065: ABC transporter permease [K02033]
  G3A50_21280: ABC transporter permease [K02033]
  G3A50_07920: ABC transporter permease [K02034]
  G3A50_11425: ABC transporter permease [K02034]
  G3A50_13390: ABC transporter permease [K02034]
  G3A50_15245: ABC transporter permease [K02034]
  G3A50_17070: ABC transporter permease [K02034]
  G3A50_21275: ABC transporter permease [K02034]
  G3A50_11420: ABC transporter ATP-binding protein [K02031]
  G3A50_13385: ABC transporter ATP-binding protein [K02031]
  G3A50_15250: ABC transporter ATP-binding protein [K02031]
  G3A50_17075: ABC transporter ATP-binding protein [K02031]
  G3A50_21290: ABC transporter ATP-binding protein [K02031]
  G3A50_13380: ATP-binding cassette domain-containing protein [K02032]
  G3A50_17080: ATP-binding cassette domain-containing protein [K02032]
  yidC (G3A50_11045): membrane protein insertase YidC [K03217]
  secD (G3A50_19465): protein translocase subunit SecD [K12257]
  secE (G3A50_00710): preprotein translocase subunit SecE [K03073]
  secG (G3A50_19785): preprotein translocase subunit SecG [K03075]
  secY (G3A50_00525): preprotein translocase subunit SecY [K03076]
  yajC (G3A50_19460): preprotein translocase subunit YajC [K03210]
  secA (G3A50_05655): preprotein translocase subunit SecA [K03070; EC 7.4.2.8]
  ftsY (G3A50_14730): signal recognition particle-docking protein FtsY [K03110]
  secB (G3A50_10095): protein-export chaperone SecB [K03071]
  ffh (G3A50_05585): signal recognition particle protein [K03106; EC 3.6.5.4]
